Organism: Psychroflexus aurantiacus. Proteins placed by automatic annotation (unreviewed entries).

Sub-pathway: pyridoxine 5'-phosphate from D-erythrose 4-phosphate
Step 3 of 5: phosphoserine transaminase (EC 2.6.1.52). Genes: serC (G3567_09005, A0A6B3R3Y4)
  4-(phosphooxy)-L-threonine + 2-oxoglutarate = (R)-3-hydroxy-2-oxo-4-phosphooxybutanoate + L-glutamate [RHEA:16573]
  O-phospho-L-serine + 2-oxoglutarate = 3-phosphooxypyruvate + L-glutamate [RHEA:14329]
Step 5 of 5: pyridoxine 5'-phosphate synthase (EC 2.6.99.2). Genes: pdxJ (G3567_01335, A0A6B3R185)
  3-amino-2-oxopropyl phosphate + 1-deoxy-D-xylulose 5-phosphate = pyridoxine 5'-phosphate + phosphate + 2 H2O + H(+) [RHEA:15265]

Pathway: pyridoxine 5'-phosphate biosynthesis (cofactor biosynthesis) in Psychroflexus aurantiacus.
